Pathway: Exopolysaccharide biosynthesis - Thiomicrolovo sulfuroxydans
KEGG pathway tsul00543
Organism: Thiomicrolovo sulfuroxydans (Prokaryotes > Bacteria > Campylobacterota > Thiomicrolovo)
Projected from a reference pathway through KEGG orthologs, so not all of it need apply to this organism.
Only part of this genome's gene assignments is listed here.
Class: Metabolism > Glycan biosynthesis and metabolism

[Genes]
cysE (LOH54_05185): (GenBank) serine O-acetyltransferase [K00640; EC 2.3.1.30]
LOH54_11195: TDP-N-acetylfucosamine:lipid II N-acetylfucosaminyltransferase [K12582; EC 2.4.1.325]
